Organism: Fusarium subglutinans. Proteins placed by automatic annotation (unreviewed entries).

Other members. Genes: FSUBG_7338 (A0A8H5PV07)

Pathway: IMP biosynthesis via salvage pathway (purine metabolism) in Fusarium subglutinans.
